# RNA processing > RNA surveillance

Organism: Physcomitrium patens
Source: MapMan bin assignment (PLAZA 5.0)

RNA processing > RNA surveillance > exosome complex (21):
- LOC112291762 (DExH-box ATP-dependent RNA helicase DExH9)
- LOC112280138 (exosome complex component RRP41-like)
- Pp3c2_28110
- Pp3s48_50
- LOC112274786 (uncharacterized LOC112274786)
- LOC112275177 (uncharacterized LOC112275177)
- LOC112286737 (tetratricopeptide repeat protein SKI3)
- LOC112293759 (exosome complex exonuclease RRP44 homolog A)
- LOC112273341 (DExH-box ATP-dependent RNA helicase DExH11)
- LOC112296127 (uncharacterized LOC112296127)
- LOC112292501 (exosome complex component RRP45A)
- LOC112281306 (uncharacterized LOC112281306)
- Pp3c2_28090
- LOC112292602 (uncharacterized LOC112292602)
- LOC112282947 (uncharacterized LOC112282947)
- LOC112280670 (exosome complex component RRP4 homolog)
- LOC112287773 (DExH-box ATP-dependent RNA helicase DExH10)
- LOC112276814 (uncharacterized LOC112276814)
- LOC112286417 (uncharacterized LOC112286417)
- LOC112281407 (exosome complex exonuclease RRP46 homolog)
- LOC112295093 (protein RRP6-like 3)

RNA processing > RNA surveillance > mRNA deadenylation-dependent decay (28):
- LOC112289042 (DEAD-box ATP-dependent RNA helicase 6)
- LOC112288780 (uncharacterized LOC112288780)
- LOC112276682 (protein PAT1 homolog)
- LOC112287997 (mRNA-decapping enzyme subunit 2)
- LOC112287760 (putative NOT transcription complex subunit VIP2)
- LOC112285643 (protein PAT1 homolog)
- LOC112276073 (putative NOT transcription complex subunit VIP2)
- LOC112278424 (mRNA-decapping enzyme-like protein)
- LOC112273279 (carbon catabolite repressor protein 4 homolog 1)
- LOC112276947 (carbon catabolite repressor protein 4 homolog 1)
- Pp3c15_3450
- LOC112285217 (la-related protein 1A)
- Pp3s121_40
- LOC112276707 (uncharacterized LOC112276707)
- LOC112285694 (uncharacterized LOC112285694)
- LOC112275972 (carbon catabolite repressor protein 4 homolog 1)
- LOC112292974 (mRNA-decapping enzyme-like protein)
- Pp3c6_26730
- LOC112281995 (uncharacterized LOC112281995)
- LOC112287018 (enhancer of mRNA-decapping protein 4)
- LOC112294155 (mRNA-decapping enzyme subunit 2)
- LOC141044370 (mRNA-decapping enzyme subunit 2 pseudogene)
- Pp3c8_24970
- LOC112283818 (mRNA-decapping enzyme-like protein)
- LOC112274499 (uncharacterized LOC112274499)
- LOC112282759 (mRNA-decapping enzyme-like protein)
- LOC112273440 (putative NOT transcription complex subunit VIP2)
- LOC112292821 (enhancer of mRNA-decapping protein 4)

RNA processing > RNA surveillance > non-canonical RNA decapping and decay (3):
- LOC112276703 (5'-3' exoribonuclease 3)
- LOC112287894 (NAD-capped RNA hydrolase DXO1)
- LOC112291354 (5'-3' exoribonuclease 3)

Identifier: 16.4
Parent bin: RNA processing
Child terms with annotated genes: RNA processing > RNA surveillance > exosome complex (21); RNA processing > RNA surveillance > mRNA deadenylation-dependent decay (28); RNA processing > RNA surveillance > non-canonical RNA decapping and decay (3)
